C5-Branched dibasic acid metabolism - Paenibacillus roseipurpureus
KEGG pathway proo00660
Organism: Paenibacillus roseipurpureus (Prokaryotes > Bacteria > Bacilli > Paenibacillus)
Genes are placed on KEGG's reference pathway by orthology. The organism may not use every step.
Class: Metabolism > Carbohydrate metabolism

## Isoleucine biosynthesis, pyruvate => 2-oxobutanoate (module M00535, partly present)
(1) Pyruvate => (R)-2-Methylmalate. Reaction R07399. No gene is listed for this step.
(2) (R)-2-Methylmalate <=> 2-Methylmaleate. (R)-2-Methylmalate <=> 2-Methylmaleate + H2O (R03896, EC 4.2.1.35). Catalysed by 3-isopropylmalate/(R)-2-methylmalate dehydratase large subunit: leuC (MJB10_14615); 3-isopropylmalate/(R)-2-methylmalate dehydratase small subunit: leuD (MJB10_14610).
(3) 2-Methylmaleate <=> D-erythro-3-Methylmalate. 2-Methylmaleate + H2O <=> D-erythro-3-Methylmalate (R03898, EC 4.2.1.35). Catalysed by 3-isopropylmalate/(R)-2-methylmalate dehydratase large subunit: leuC; 3-isopropylmalate/(R)-2-methylmalate dehydratase small subunit: leuD.
(4) D-erythro-3-Methylmalate <=> 2-Oxobutanoate. 2-Oxobutanoate + CO2 + NADH + H+ <=> D-erythro-3-Methylmalate + NAD+ (R00994, EC 1.1.1.85). Catalysed by 3-isopropylmalate dehydrogenase: leuB (MJB10_21780).

## Further reactions
* Pyruvate => (S)-2-Acetolactate. (S)-2-Acetolactate + CO2 <=> 2 Pyruvate (R00226, EC 2.2.1.6). Catalysed by acetolactate synthase I/II/III large subunit: ilvB (MJB10_21810); acetolactate synthase I/III small subunit: ilvN (MJB10_21805).
* Itaconate <=> Itaconyl-CoA. ATP + Itaconate + CoA <=> ADP + Orthophosphate + Itaconyl-CoA (R02404, EC 6.2.1.5). Catalysed by succinyl-CoA synthetase alpha subunit: sucD (MJB10_11245); succinyl-CoA synthetase beta subunit: sucC (MJB10_11240).
